Coenzyme A biosynthesis in Clostridium carboxidivorans P7

Class: Cofactor biosynthesis. Proteins placed by automatic annotation (unreviewed entries).

Sub-pathway: CoA from (R)-pantothenate
Step 1 of 5: pantothenate kinase (EC 2.7.1.33). Genes: coaX (CcarbDRAFT_4508, C6Q0E1)
  (R)-pantothenate + ATP = (R)-4'-phosphopantothenate + ADP + H(+) [RHEA:16373]
Step 3 of 5: phosphopantothenoylcysteine decarboxylase (EC 4.1.1.36); phosphopantothenate--cysteine ligase (CTP) (EC 6.3.2.5). Genes: coaBC (CcarbDRAFT_2588, C6PUX1)
  N-[(R)-4-phosphopantothenoyl]-L-cysteine + H(+) = (R)-4'-phosphopantetheine + CO2 [RHEA:16793]
  (R)-4'-phosphopantothenate + L-cysteine + CTP = N-[(R)-4-phosphopantothenoyl]-L-cysteine + CMP + diphosphate + H(+) [RHEA:19397]
Step 4 of 5: pantetheine-phosphate adenylyltransferase (EC 2.7.7.3). Genes: coaD (CcarbDRAFT_1236, C6PR19)
  (R)-4'-phosphopantetheine + ATP + H(+) = 3'-dephospho-CoA + diphosphate [RHEA:19801]
Step 5 of 5: dephospho-CoA kinase (EC 2.7.1.24). Genes: coaE (CcarbDRAFT_1917, C6PT00)
  3'-dephospho-CoA + ATP = ADP + CoA + H(+) [RHEA:18245]
